Assembly and cell surface presentation of NMDA receptors

Organism: Caenorhabditis elegans
Source: Reactome R-CEL-9609736

Inferred computationally, by protein orthology, from the curated human pathway; names of forms and residue numbers follow that pathway's proteins.

References, PMID: 26045554, 9849671, 27558536, 9495808, 28303017, 24607230, 20716669, 17514195, 8139656, 30479490, 1350383, 30056832, 15920196, 23686171, 11823786, 11160393, 7903167, 12008020, 29242355, 17997397

Part of: Activation of NMDA receptors and postsynaptic events

Steps in order:

Step 1. Formation of di-heterotetramers of GluN1 (GRIN1) and GluN2A (GRIN2A)
Reaction: 2 GRIN1 (nmr-1) + 2 GRIN2A (nmr-2) => GRIN1:GRIN2A di-heterotetramer
Compartment: endoplasmic reticulum membrane
Where:
  GRIN1:GRIN2A di-heterotetramer = complex of 2 GRIN1 (nmr-1), 2 GRIN2A (nmr-2)
References, PMID: 1350383, 30590034, 16281028, 8139656
Leads to: step 2

Step 2. GluN1:GluN2 (GRIN1:GRIN2) NMDA receptors traffic to the plasma membrane
Reaction: GRIN1:GRIN2A,C,D di-heteromers, GRIN1:GRIN2 tri-heteromers [endoplasmic reticulum membrane] => GRIN1:GRIN2A,C,D di-heteromers,GRIN1:GRIN2 tri-heteromers [plasma membrane]
Where:
  GRIN1:GRIN2A,C,D di-heteromers, GRIN1:GRIN2 tri-heteromers = any of GRIN1:GRIN2A di-heterotetramer, GRIN1:GRIN2C di-heterotetramer, GRIN1:GRIN2D di-heterotetramer, GRIN1:GRIN2A:GRIN2B tri-heterotetramer, GRIN1:GRIN2A:GRIN2C tri-heterotetramer, GRIN1:GRIN2A:GRIN2D tri-heterotetramer, GRIN1:GRIN2B:GRIN2D tri-heterotetramer
  GRIN1:GRIN2C di-heterotetramer = complex of 2 GRIN1 (nmr-1), 2 GRIN2C (nmr-2)
  GRIN1:GRIN2D di-heterotetramer = complex of 2 GRIN1 (nmr-1), 2 GRIN2D (nmr-2)
  GRIN1:GRIN2A:GRIN2B tri-heterotetramer = complex of GRIN2B (nmr-2), 2 GRIN1 (nmr-1), GRIN2A (nmr-2)
  GRIN1:GRIN2A:GRIN2C tri-heterotetramer = complex of 2 GRIN1 (nmr-1), GRIN2A (nmr-2), GRIN2C (nmr-2)
  GRIN1:GRIN2A:GRIN2D tri-heterotetramer = complex of 2 GRIN1 (nmr-1), GRIN2D (nmr-2), GRIN2A (nmr-2)
  GRIN1:GRIN2B:GRIN2D tri-heterotetramer = complex of GRIN2B (nmr-2), 2 GRIN1 (nmr-1), GRIN2D (nmr-2)
  GRIN1:GRIN2A,C,D di-heteromers,GRIN1:GRIN2 tri-heteromers = any of GRIN1:GRIN2A di-heterotetramer, GRIN1:GRIN2A:GRIN2C tri-heterotetramer, GRIN1:GRIN2C di-heterotetramer, GRIN1:GRIN2A:GRIN2D tri-heterotetramer, GRIN1:GRIN2B:GRIN2D tri-heterotetramer, GRIN1:GRIN2D di-heterotetramer
References, PMID: 17855605

Genes (2): nmr-1, nmr-2